Glycolysis in Thermovirga lienii DSM 17291

Class: Carbohydrate degradation. Proteins placed by automatic annotation (unreviewed entries).

Sub-pathway: D-glyceraldehyde 3-phosphate and glycerone phosphate from D-glucose
Step 2 of 4: glucose-6-phosphate isomerase (EC 5.3.1.9). Genes: pgi (Tlie_1245, G7V5R6)
  alpha-D-glucose 6-phosphate = beta-D-fructose 6-phosphate [RHEA:11816]
Step 3 of 4: 6-phosphofructokinase (EC 2.7.1.11). Genes: pfkA (Tlie_0575, G7V8E8)
  beta-D-fructose 6-phosphate + ATP = beta-D-fructose 1,6-bisphosphate + ADP + H(+) [RHEA:16109]

Sub-pathway: D-glyceraldehyde 3-phosphate from glycerone phosphate
Step 1 of 1: triose-phosphate isomerase (EC 5.3.1.1). Genes: tpiA (Tlie_0997, G7VA30)
  D-glyceraldehyde 3-phosphate = dihydroxyacetone phosphate [RHEA:18585]

Sub-pathway: pyruvate from D-glyceraldehyde 3-phosphate
Step 2 of 5: phosphoglycerate kinase (EC 2.7.2.3). Genes: pgk (Tlie_0996, G7VA29)
  (2R)-3-phosphoglycerate + ATP = (2R)-3-phospho-glyceroyl phosphate + ADP [RHEA:14801]
Step 4 of 5: phosphopyruvate hydratase (EC 4.2.1.11). Genes: eno (Tlie_0609, G7V8Q3)
  (2R)-2-phosphoglycerate = phosphoenolpyruvate + H2O [RHEA:10164]
Step 5 of 5: pyruvate kinase (EC 2.7.1.40). Genes: Tlie_0755 (G7V9D8)
  pyruvate + ATP = phosphoenolpyruvate + ADP + H(+) [RHEA:18157]
